Sulfur metabolism in Klebsiella oxytoca ERR2221287
Subsystem of AGORA2 Klebsiella oxytoca ERR2221287, a genome-scale metabolic model of Klebsiella oxytoca ERR2221287, version 2.01. It holds 7 reactions and 10 genes.
Reactions are grouped by the subsystem they have in other AGORA2 strains.

1. Sulfate adenyltransferase, EC 2.7.7.4
   ATP + GTP + H2O + sulfate -> 5-adenylyl sulfate(2-) + GDP + phosphate + Diphosphate  (cytoplasm)
   Genes: ERR2221287.contigs.RAST.CDS.3681 and ERR2221287.contigs.RAST.CDS.3682

2. sulfite reductase (NADPH2), EC 1.8.2.2
   3 H2O + Hydrogen sulfide + 3 NADP+ <-> 5 H+ + 3 NADPH + Sulfite  (cytoplasm)
   Genes: ERR2221287.contigs.RAST.CDS.3694 and ERR2221287.contigs.RAST.CDS.3693

3. Thiosulfate Sulfurtransferase, EC 2.8.1.1
   hydrogen cyanide + thiosulfate(2-) <-> H+ + Sulfite + thiocyanate  (cytoplasm)
   Genes: ERR2221287.contigs.RAST.CDS.5318

4. Taurine dioxygenase, EC 1.14.11.17
   2-Oxoglutarate + O2 + Taurine -> Aminoacetaldehyde + CO2 + H+ + Sulfite + Succinate  (cytoplasm)
   Genes: ERR2221287.contigs.RAST.CDS.2953

5. FMN-dependent monooxygenase taurine
   Reduced FMN + O2 + Taurine -> Aminoacetaldehyde + FMN + H2O + H+ + Sulfite  (cytoplasm)
   Genes: ERR2221287.contigs.RAST.CDS.4096 or ERR2221287.contigs.RAST.CDS.3722

6. AMP,sulfite:thioredoxin-disulfide oxidoreductase(adenosine-5-phosphosulfate-forming), EC 1.8.4.10
   H2O + Phosphoadenosine phosphosulfate + Reduced thioredoxin -> AMP + 2 H+ + phosphate + Sulfite + Oxidized thioredoxin  (cytoplasm)
   Genes: unknown gene and ERR2221287.contigs.RAST.CDS.3692

7. Thioredoxin reductase (EC 1.8.1.9)
   H+ + NADPH + Oxidized thioredoxin <-> NADP+ + Reduced thioredoxin  (cytoplasm)
   Genes: ERR2221287.contigs.RAST.CDS.4771

Genes: ERR2221287.contigs.RAST.CDS.3692, ERR2221287.contigs.RAST.CDS.3681, ERR2221287.contigs.RAST.CDS.3682, ERR2221287.contigs.RAST.CDS.3694, ERR2221287.contigs.RAST.CDS.3693, ERR2221287.contigs.RAST.CDS.2953, ERR2221287.contigs.RAST.CDS.4096, ERR2221287.contigs.RAST.CDS.3722, ERR2221287.contigs.RAST.CDS.5318, ERR2221287.contigs.RAST.CDS.4771